A KEGG organism pathway
Organism: Francisella noatunensis subsp. noatunensis (Prokaryotes > Bacteria > other Gammaproteobacteria > Francisella)
Projected from a reference pathway through KEGG orthologs, so not all of it need apply to this organism.

[Reaction sequence 1 (genes listed for only part of it)]
Step 1: GTP => Formamidopyrimidine nucleoside triphosphate. GTP + H2O <=> Formamidopyrimidine nucleoside triphosphate (R00428, EC 3.5.4.16). Catalysed by GTP cyclohydrolase IA: folE (FSC774_03080).
Step 2: Formamidopyrimidine nucleoside triphosphate => 2,5-Diaminopyrimidine nucleoside triphosphate. Formamidopyrimidine nucleoside triphosphate + H2O <=> 2,5-Diaminopyrimidine nucleoside triphosphate + Formate (R05046, EC 3.5.4.16). Catalysed by GTP cyclohydrolase IA: folE.
Step 3: 2,5-Diaminopyrimidine nucleoside triphosphate <=> 2,5-Diamino-6-(5'-triphosphoryl-3',4'-trihydroxy-2'-oxopentyl)-amino-4-oxopyrimidine (R05048, EC 3.5.4.16). Catalysed by GTP cyclohydrolase IA: folE.
Step 4: 2,5-Diamino-6-(5'-triphosphoryl-3',4'-trihydroxy-2'-oxopentyl)-amino-4-oxopyrimidine => 7,8-Dihydroneopterin 3'-triphosphate. 7,8-Dihydroneopterin 3'-triphosphate + H2O <=> 2,5-Diamino-6-(5'-triphosphoryl-3',4'-trihydroxy-2'-oxopentyl)-amino-4-oxopyrimidine (R04639, EC 3.5.4.16). Catalysed by GTP cyclohydrolase IA: folE.
Step 5: 7,8-Dihydroneopterin 3'-triphosphate => Dihydroneopterin phosphate. Reaction R04638. No gene is listed for this step.
Step 6: Dihydroneopterin phosphate => 7,8-Dihydroneopterin. Reaction R04621. No gene is listed for this step.
Step 7: 7,8-Dihydroneopterin => 6-(Hydroxymethyl)-7,8-dihydropterin. 7,8-Dihydroneopterin <=> Glycolaldehyde + 6-(Hydroxymethyl)-7,8-dihydropterin (R03504, EC 4.1.2.25). Catalysed by 7,8-dihydroneopterin aldolase/epimerase/oxygenase: FSC774_02625.
Step 8: 6-(Hydroxymethyl)-7,8-dihydropterin => 6-Hydroxymethyl-7,8-dihydropterin diphosphate. ATP + 6-(Hydroxymethyl)-7,8-dihydropterin <=> AMP + 6-Hydroxymethyl-7,8-dihydropterin diphosphate (R03503, EC 2.7.6.3). Catalysed by 2-amino-4-hydroxy-6-hydroxymethyldihydropteridine diphosphokinase / dihydropteroate synthase: folP (FSC774_02620).
Step 9: From the product of step 7: 6-(Hydroxymethyl)-7,8-dihydropterin => Dihydropteroate. 6-(Hydroxymethyl)-7,8-dihydropterin + 4-Aminobenzoate <=> Dihydropteroate + H2O (R03066, EC 2.5.1.15). Catalysed by 2-amino-4-hydroxy-6-hydroxymethyldihydropteridine diphosphokinase / dihydropteroate synthase: folP.
Step 10: From the product of step 8: 6-Hydroxymethyl-7,8-dihydropterin diphosphate => Dihydropteroate. 6-Hydroxymethyl-7,8-dihydropterin diphosphate + 4-Aminobenzoate <=> Diphosphate + Dihydropteroate (R03067, EC 2.5.1.15). Catalysed by 2-amino-4-hydroxy-6-hydroxymethyldihydropteridine diphosphokinase / dihydropteroate synthase: folP.
Step 11: Dihydropteroate => Dihydrofolate. ATP + Dihydropteroate + L-Glutamate <=> ADP + Orthophosphate + Dihydrofolate (R02237, EC 6.3.2.12, 6.3.2.17). Catalysed by dihydrofolate synthase / folylpolyglutamate synthase: FSC774_00960.
Step 12: Dihydrofolate <=> Tetrahydrofolate. Tetrahydrofolate + NAD+ <=> Dihydrofolate + NADH + H+ (R00936, EC 1.5.1.3). Catalysed by dihydrofolate reductase: FSC774_07815. Alternatively: Tetrahydrofolate + NADP+ <=> Dihydrofolate + NADPH + H+ (R00939, EC 1.5.1.3). Catalysed by dihydrofolate reductase: FSC774_07815.

[Further reactions]
GTP => 2,5-Diamino-6-(5-phospho-D-ribosylamino)pyrimidin-4(3H)-one. GTP + 4 H2O <=> Formate + 2,5-Diamino-6-(5-phospho-D-ribosylamino)pyrimidin-4(3H)-one + 2 Orthophosphate (R00425, EC 3.5.4.25). Catalysed by 3,4-dihydroxy 2-butanone 4-phosphate synthase / GTP cyclohydrolase II: ribB (FSC774_08355).
7,8-Dihydroneopterin => 7,8-Dihydroxanthopterin. 7,8-Dihydroneopterin + Oxygen <=> 7,8-Dihydroxanthopterin + Formate + Glycolaldehyde (R11037, EC 1.13.11.81). Catalysed by 7,8-dihydroneopterin aldolase/epimerase/oxygenase: FSC774_02625.
7,8-Dihydroneopterin <=> 7,8-Dihydromonapterin (R11073, EC 5.1.99.8). Catalysed by 7,8-dihydroneopterin aldolase/epimerase/oxygenase: FSC774_02625.
Dihydrofolate <=> Folate. Dihydrofolate + NAD+ <=> Folate + NADH + H+ (R02235, EC 1.5.1.3). Catalysed by dihydrofolate reductase: FSC774_07815.
Folate => Tetrahydrofolate. Tetrahydrofolate + 2 NAD+ <=> Folate + 2 NADH + 2 H+ (R00937, EC 1.5.1.3). Catalysed by dihydrofolate reductase: FSC774_07815.
Tetrahydrofolate <=> THF-L-glutamate. ATP + Tetrahydrofolate + L-Glutamate <=> ADP + Orthophosphate + THF-L-glutamate (R00942, EC 6.3.2.17). Catalysed by dihydrofolate synthase / folylpolyglutamate synthase: FSC774_00960.
Folate => Tetrahydrofolate. Tetrahydrofolate + 2 NADP+ <=> Folate + 2 NADPH + 2 H+ (R00940, EC 1.5.1.3). Catalysed by dihydrofolate reductase: FSC774_07815.
Dihydrofolate <=> Folate. Dihydrofolate + NADP+ <=> Folate + NADPH + H+ (R02236, EC 1.5.1.3). Catalysed by dihydrofolate reductase: FSC774_07815.
7,8-Dihydrobiopterin => Tetrahydrobiopterin. Tetrahydrobiopterin + NADP+ <=> 7,8-Dihydrobiopterin + NADPH + H+ (R11765, EC 1.5.1.3). Catalysed by dihydrofolate reductase: FSC774_07815.
Chorismate => 4-Amino-4-deoxychorismate. Chorismate + L-Glutamine <=> 4-Amino-4-deoxychorismate + L-Glutamate (R01716, EC 2.6.1.85). Catalysed by para-aminobenzoate synthetase / 4-amino-4-deoxychorismate lyase: pabB (FSC774_02630).
4-Amino-4-deoxychorismate => 4-Aminobenzoate. 4-Amino-4-deoxychorismate <=> 4-Aminobenzoate + Pyruvate (R05553, EC 4.1.3.38). Catalysed by para-aminobenzoate synthetase / 4-amino-4-deoxychorismate lyase: pabB.
THF-polyglutamate <=> THF-polyglutamate. ATP + THF-polyglutamate(n) + L-Glutamate <=> ADP + Orthophosphate + THF-polyglutamate(n+1) (R04241, EC 6.3.2.17). Catalysed by dihydrofolate synthase / folylpolyglutamate synthase: FSC774_00960.

Name of this pathway: Folate biosynthesis - Francisella noatunensis subsp. noatunensis
KEGG pathway fnn00790
Class: Metabolism > Metabolism of cofactors and vitamins
